Purine and Pyrimidine Biosynthesis in Pseudothermotoga hypogea DSM 11164 NBRC 106472
Subsystem of EMBL GEMs Pseudothermotoga hypogea DSM 11164 NBRC 106472, a genome-scale metabolic model of Pseudothermotoga hypogea DSM 11164 NBRC 106472. It holds 20 reactions and 20 genes.
The model file names no subsystems; reactions are grouped by the subsystem or pathway that their identifiers have in BiGG, VMH, KEGG or MetaCyc, so a group may be only a fragment of its pathway.

1. Adenylosuccinate synthase (ADSS), EC 6.3.4.4
   L-Aspartate + GTP + IMP → N6-(1,2-Dicarboxyethyl)-AMP + GDP + 2 H+ + Phosphate  (cytosol)
   Genes: WP_031503874.1

2. Adenylsuccinate lyase (ADSL1r), EC 4.3.2.2
   N6-(1,2-Dicarboxyethyl)-AMP ⇌ AMP + Fumarate  (cytosol)
   Genes: WP_031503876.1

3. Adenylosuccinate lyase (ADSL2r), EC 4.3.2.2
   (S)-2-[5-Amino-1-(5-phospho-D-ribosyl)imidazole-4-carboxamido]succinate ⇌ 5-Amino-1-(5-Phospho-D-ribosyl)imidazole-4-carboxamide + Fumarate  (cytosol)
   Genes: WP_031503876.1

4. Phosphoribosylaminoimidazolecarboxamide formyltransferase (AICART), EC 2.1.2.3
   10-Formyltetrahydrofolate + 5-Amino-1-(5-Phospho-D-ribosyl)imidazole-4-carboxamide ⇌ 5-Formamido-1-(5-phospho-D-ribosyl)imidazole-4-carboxamide + 5,6,7,8-Tetrahydrofolate  (cytosol)
   Genes: WP_031505125.1 or WP_051369022.1

5. IMP cyclohydrolase (IMPC), EC 3.5.4.10
   H2O + IMP ⇌ 5-Formamido-1-(5-phospho-D-ribosyl)imidazole-4-carboxamide  (cytosol)
   Genes: WP_031505125.1 or WP_051369022.1

6. Phosphoribosylglycinamide formyltransferase (GARFT), EC 2.1.2.2
   10-Formyltetrahydrofolate + N1-(5-Phospho-D-ribosyl)glycinamide ⇌ N2-Formyl-N1-(5-phospho-D-ribosyl)glycinamide + H+ + 5,6,7,8-Tetrahydrofolate  (cytosol)
   Genes: WP_031505124.1

7. Phosphoribosylformylglycinamidine synthase (PRFGS), EC 6.3.5.3
   ATP + N2-Formyl-N1-(5-phospho-D-ribosyl)glycinamide + L-Glutamine + H2O → ADP + 2-(Formamido)-N1-(5-phospho-D-ribosyl)acetamidine + L-Glutamate + H+ + Phosphate  (cytosol)
   Genes: WP_031505120.1 or WP_031505121.1

8. Phosphoribosylaminoimidazole synthase (PRAIS), EC 6.3.3.1
   ATP + 2-(Formamido)-N1-(5-phospho-D-ribosyl)acetamidine → ADP + 5-amino-1-(5-phospho-D-ribosyl)imidazole + 2 H+ + Phosphate  (cytosol)
   Genes: WP_031505123.1

9. Aspartate carbamoyltransferase (ASPCT), EC 2.1.3.2
   L-Aspartate + Carbamoyl phosphate → N-Carbamoyl-L-aspartate + H+ + Phosphate  (cytosol)
   Genes: WP_081708842.1

10. Dihydroorotase (DHORTS), EC 3.5.2.3
   (S)-Dihydroorotate + H2O ⇌ N-Carbamoyl-L-aspartate + H+  (cytosol)
   Genes: WP_031505446.1 or WP_051368742.1

11. CTP synthase (glutamine) (CTPS2), EC 6.3.4.2
   ATP + L-Glutamine + H2O + UTP → ADP + CTP + L-Glutamate + 2 H+ + Phosphate  (cytosol)
   Genes: WP_031502191.1

12. Dihydoorotic acid dehydrogenase  irreversible (DHORDi), EC 1.3.99.11
   (S)-Dihydroorotate + O2 → Hydrogen peroxide + Orotate  (cytosol)

13. Orotate phosphoribosyltransferase (ORPT), EC 2.4.2.10
   Orotidine 5'-phosphate + Diphosphate ⇌ Orotate + 5-Phospho-alpha-D-ribose 1-diphosphate  (cytosol)
   Genes: WP_031505438.1

14. Glutamine phosphoribosyldiphosphate amidotransferase (GLUPRT), EC 2.4.2.14
   L-Glutamine + H2O + 5-Phospho-alpha-D-ribose 1-diphosphate → L-Glutamate + Diphosphate + 5-Phospho-beta-D-ribosylamine  (cytosol)
   Genes: WP_031505122.1

15. Phosphoribosylglycinamide synthase (PRAGSr), EC 6.3.4.13
   ATP + Glycine + 5-Phospho-beta-D-ribosylamine ⇌ ADP + N1-(5-Phospho-D-ribosyl)glycinamide + H+ + Phosphate  (cytosol)
   Genes: WP_031505126.1

16. IMP dehydrogenase (IMPD), EC 1.1.1.205
   H2O + IMP + Nicotinamide adenine dinucleotide → H+ + Nicotinamide adenine dinucleotide - reduced + Xanthosine 5'-phosphate  (cytosol)
   Genes: WP_031503053.1

17. GMP synthase (GMPS), EC 6.3.5.2
   ATP + Ammonium + Xanthosine 5'-phosphate → AMP + GMP + 2 H+ + Diphosphate  (cytosol)
   Genes: WP_051368878.1

18. GMP synthase (GMPS2), EC 6.3.5.2
   ATP + L-Glutamine + H2O + Xanthosine 5'-phosphate → AMP + L-Glutamate + GMP + 2 H+ + Diphosphate  (cytosol)
   Genes: WP_031505188.1 or WP_051368878.1

19. Orotidine-5'-phosphate decarboxylase (OMPDC), EC 4.1.1.23
   H+ + Orotidine 5'-phosphate → CO2 + UMP  (cytosol)
   Genes: WP_096325186.1

20. Phosphoribosylaminoimidazolesuccinocarboxamide synthase (PRASCSi), EC 6.3.2.6
   5-amino-1-(5-phospho-D-ribosyl)imidazole-4-carboxylate + L-Aspartate + ATP → (S)-2-[5-Amino-1-(5-phospho-D-ribosyl)imidazole-4-carboxamido]succinate + ADP + H+ + Phosphate  (cytosol)
   Genes: WP_031505118.1

Genes: WP_031503876.1, WP_031503874.1, WP_031505125.1, WP_051369022.1, WP_081708842.1, WP_031502191.1, WP_031505446.1, WP_051368742.1, WP_031505124.1, WP_031505122.1, WP_051368878.1, WP_031505188.1, WP_031503053.1, WP_096325186.1, WP_031505438.1, WP_031505126.1, WP_031505123.1, WP_031505118.1, WP_031505120.1, WP_031505121.1